A KEGG organism pathway
Organism: Micrococcus sp. KBS0714 (Prokaryotes > Bacteria > Actinomycetota > Micrococcus)
Derived from the reference map by orthology, which does not show that the pathway is active here.

Reaction sequence 1
1) Acetyl-CoA + Oxaloacetate <=> Citrate. Citrate + CoA <=> Acetyl-CoA + H2O + Oxaloacetate (R00351, EC 2.3.3.1). Catalysed by citrate synthase: B1A86_00007775.
2) Citrate <=> Isocitrate. Citrate <=> cis-Aconitate + H2O (R01325, EC 4.2.1.3). Catalysed by aconitate hydratase: acnA (B1A86_00006465). Then: Isocitrate <=> cis-Aconitate + H2O (R01900, EC 4.2.1.3). Catalysed by aconitate hydratase: acnA. Alternatively: Citrate <=> Isocitrate (R01324, EC 4.2.1.3). Catalysed by aconitate hydratase: acnA.
3) Isocitrate => 2-Oxoglutarate. Isocitrate + NADP+ <=> Oxalosuccinate + NADPH + H+ (R01899, EC 1.1.1.42). Catalysed by isocitrate dehydrogenase: B1A86_00002005. Then: Oxalosuccinate <=> 2-Oxoglutarate + CO2 (R00268, EC 1.1.1.42). Catalysed by isocitrate dehydrogenase: B1A86_00002005. Alternatively: Isocitrate + NADP+ <=> 2-Oxoglutarate + CO2 + NADPH + H+ (R00267, EC 1.1.1.42). Catalysed by isocitrate dehydrogenase: B1A86_00002005.
4) 2-Oxoglutarate + Enzyme N6-(lipoyl)lysine => [Dihydrolipoyllysine-residue succinyltransferase] S-succinyldihydrolipoyllysine. 2-Oxoglutarate + Thiamin diphosphate <=> 3-Carboxy-1-hydroxypropyl-ThPP + CO2 (R00621, EC 1.2.4.2). Catalysed by multifunctional 2-oxoglutarate metabolism enzyme: B1A86_00003775. Then: 3-Carboxy-1-hydroxypropyl-ThPP + Enzyme N6-(lipoyl)lysine <=> [Dihydrolipoyllysine-residue succinyltransferase] S-succinyldihydrolipoyllysine + Thiamin diphosphate (R03316, EC 1.2.4.2). Catalysed by multifunctional 2-oxoglutarate metabolism enzyme: B1A86_00003775. Alternatively: 2-Oxoglutarate + Enzyme N6-(lipoyl)lysine <=> [Dihydrolipoyllysine-residue succinyltransferase] S-succinyldihydrolipoyllysine + CO2 (R01700, EC 1.2.4.2). Catalysed by multifunctional 2-oxoglutarate metabolism enzyme: B1A86_00003775.
5) [Dihydrolipoyllysine-residue succinyltransferase] S-succinyldihydrolipoyllysine <=> Succinyl-CoA + Enzyme N6-(dihydrolipoyl)lysine. Succinyl-CoA + Enzyme N6-(dihydrolipoyl)lysine <=> CoA + [Dihydrolipoyllysine-residue succinyltransferase] S-succinyldihydrolipoyllysine (R02570, EC 2.3.1.61). Catalysed by multifunctional 2-oxoglutarate metabolism enzyme: B1A86_00003775.
6) Enzyme N6-(dihydrolipoyl)lysine <=> Enzyme N6-(lipoyl)lysine. Enzyme N6-(dihydrolipoyl)lysine + NAD+ <=> Enzyme N6-(lipoyl)lysine + NADH + H+ (R07618, EC 1.8.1.4). Catalysed by dihydrolipoyl dehydrogenase: lpdA (B1A86_00006615).
7) Succinyl-CoA <=> Succinate. ATP + Succinate + CoA <=> ADP + Orthophosphate + Succinyl-CoA (R00405, EC 6.2.1.5). Catalysed by succinyl-CoA synthetase alpha subunit: sucD (B1A86_00001845); succinyl-CoA synthetase beta subunit: sucC (B1A86_00001840). Alternatively: Succinyl-CoA + Acetate <=> Acetyl-CoA + Succinate (R10343, EC 2.8.3.18). Catalysed by succinyl-CoA:acetate CoA-transferase: B1A86_00007960.
8) Succinate <=> Fumarate. Quinone + Succinate <=> Hydroquinone + Fumarate (R02164, EC 1.3.5.1). Catalysed by succinate dehydrogenase flavoprotein subunit: B1A86_00002160; succinate dehydrogenase iron-sulfur subunit: B1A86_00002155; succinate dehydrogenase cytochrome b subunit: sdhC (B1A86_00002170); succinate dehydrogenase membrane anchor subunit: B1A86_00002165.
9) Fumarate <=> (S)-Malate. (S)-Malate <=> Fumarate + H2O (R01082, EC 4.2.1.2). Catalysed by fumarate hydratase, class II: B1A86_00002340.
10) (S)-Malate => Oxaloacetate. (S)-Malate + NAD+ <=> Oxaloacetate + NADH + H+ (R00342, EC 1.1.1.37). Catalysed by malate dehydrogenase: B1A86_00000215. Alternatively: (S)-Malate + Quinone <=> Oxaloacetate + Hydroquinone (R00361, EC 1.1.5.4). Catalysed by malate dehydrogenase (quinone): B1A86_00004105.

Reaction sequence 2
1) Pyruvate + Thiamin diphosphate => 2-(alpha-Hydroxyethyl)thiamine diphosphate. Pyruvate + Thiamin diphosphate <=> 2-(alpha-Hydroxyethyl)thiamine diphosphate + CO2 (R00014, EC 1.2.4.1). Catalysed by pyruvate dehydrogenase E1 component: aceE (B1A86_00004605).
2) 2-(alpha-Hydroxyethyl)thiamine diphosphate + Enzyme N6-(lipoyl)lysine <=> [Dihydrolipoyllysine-residue acetyltransferase] S-acetyldihydrolipoyllysine + Thiamin diphosphate (R03270, EC 1.2.4.1). Catalysed by pyruvate dehydrogenase E1 component: aceE.
3) [Dihydrolipoyllysine-residue acetyltransferase] S-acetyldihydrolipoyllysine <=> Acetyl-CoA + Enzyme N6-(dihydrolipoyl)lysine. Acetyl-CoA + Enzyme N6-(dihydrolipoyl)lysine <=> CoA + [Dihydrolipoyllysine-residue acetyltransferase] S-acetyldihydrolipoyllysine (R02569, EC 2.3.1.12). Catalysed by pyruvate dehydrogenase E2 component (dihydrolipoyllysine-residue acetyltransferase): sucB (B1A86_00006620).
* Alternative to steps 1-3: Pyruvate => Acetyl-CoA. Pyruvate + CoA + NAD+ <=> Acetyl-CoA + CO2 + NADH + H+ (R00209, EC 1.2.1.104). Catalysed by pyruvate dehydrogenase E1 component: aceE; dihydrolipoyl dehydrogenase: lpdA; pyruvate dehydrogenase E2 component (dihydrolipoyllysine-residue acetyltransferase): sucB.
4) Enzyme N6-(dihydrolipoyl)lysine <=> Enzyme N6-(lipoyl)lysine. Reaction R07618 (lpdA), as in step 6 of reaction sequence 1.

Further reactions
* Oxaloacetate => Phosphoenolpyruvate. GTP + Oxaloacetate <=> GDP + Phosphoenolpyruvate + CO2 (R00431, EC 4.1.1.32). Catalysed by phosphoenolpyruvate carboxykinase (GTP): B1A86_00001460.
* Oxaloacetate => Phosphoenolpyruvate. ITP + Oxaloacetate <=> IDP + Phosphoenolpyruvate + CO2 (R00726, EC 4.1.1.32). Catalysed by phosphoenolpyruvate carboxykinase (GTP): B1A86_00001460.
* Pyruvate => Oxaloacetate. ATP + Pyruvate + HCO3- <=> ADP + Orthophosphate + Oxaloacetate (R00344, EC 6.4.1.1). Catalysed by pyruvate carboxylase: B1A86_00006865.

Compounds on the reference map, across all species
Pyruvate; Acetyl-CoA; 2-Oxoglutarate; Oxaloacetate; Succinate; Thiamin diphosphate; Phosphoenolpyruvate; Succinyl-CoA; Fumarate; (S)-Malate; Citrate; Isocitrate; cis-Aconitate; 2-(alpha-Hydroxyethyl)thiamine diphosphate; Oxalosuccinate; 3-Carboxy-1-hydroxypropyl-ThPP; Enzyme N6-(lipoyl)lysine; Enzyme N6-(dihydrolipoyl)lysine; [Dihydrolipoyllysine-residue succinyltransferase] S-succinyldihydrolipoyllysine; [Dihydrolipoyllysine-residue acetyltransferase] S-acetyldihydrolipoyllysine

Name of this pathway: Citrate cycle (TCA cycle) - Micrococcus sp. KBS0714
KEGG pathway mick00020
Class: Metabolism > Carbohydrate metabolism

The citrate cycle (TCA cycle, Krebs cycle) is an important aerobic pathway for the final steps of the oxidation of carbohydrates and fatty acids. The cycle starts with acetyl-CoA, the activated form of acetate, derived from glycolysis and pyruvate oxidation for carbohydrates and from beta oxidation of fatty acids. The two-carbon acetyl group in acetyl-CoA is transferred to the four-carbon compound of oxaloacetate to form the six-carbon compound of citrate. In a series of reactions two carbons in citrate are oxidized to CO2 and the reaction pathway supplies NADH for use in the oxidative phosphorylation and other metabolic processes. The pathway also supplies important precursor metabolites including 2-oxoglutarate. At the end of the cycle the remaining four-carbon part is transformed back to oxaloacetate. According to the genome sequence data, many organisms seem to lack genes for the full cycle, but contain genes for specific segments.

Modules complete in this genome
* Citrate cycle, first carbon oxidation, oxaloacetate => 2-oxoglutarate (M00010)
* Citrate cycle, second carbon oxidation, 2-oxoglutarate => oxaloacetate (M00011)
* Gluconeogenesis, oxaloacetate => fructose-6P (M00003)
* Citrate cycle (TCA cycle, Krebs cycle) (M00009)
* Pyruvate oxidation, pyruvate => acetyl-CoA (M00307)
* Methylcitrate cycle (M00982)

Related pathways
* Glycolysis / Gluconeogenesis; Ascorbate and aldarate metabolism; Fatty acid biosynthesis; Fatty acid degradation; Oxidative phosphorylation; Arginine biosynthesis; Alanine, aspartate and glutamate metabolism; Valine, leucine and isoleucine degradation; Tyrosine metabolism; D-Amino acid metabolism; Glyoxylate and dicarboxylate metabolism
